Organism: Luteimonas yindakuii. Proteins placed by automatic annotation (unreviewed entries).

Sub-pathway: 2-amino-4-hydroxy-6-hydroxymethyl-7,8-dihydropteridine diphosphate from 7,8-dihydroneopterin triphosphate
Step 3 of 4: dihydroneopterin aldolase (EC 4.1.2.25); 7,8-dihydroneopterin epimerase (EC 5.1.99.8). Genes: folB (E4582_12950, A0A4Z1R2D8)
  7,8-dihydroneopterin = 6-hydroxymethyl-7,8-dihydropterin + glycolaldehyde [RHEA:10540]
  7,8-dihydroneopterin = 7,8-dihydromonapterin [RHEA:45328]

Sub-pathway: 7,8-dihydrofolate from 2-amino-4-hydroxy-6-hydroxymethyl-7,8-dihydropteridine diphosphate and 4-aminobenzoate
Step 1 of 2: dihydropteroate synthase (EC 2.5.1.15). Genes: folP (E4582_01350, A0A4Z1RBL1)
  (7,8-dihydropterin-6-yl)methyl diphosphate + 4-aminobenzoate = 7,8-dihydropteroate + diphosphate [RHEA:19949]
Step 2 of 2: tetrahydrofolate synthase (EC 6.3.2.17); dihydrofolate synthase (EC 6.3.2.12). Genes: folC (E4582_07175, A0A4Z1RIK5)
  (6S)-5,6,7,8-tetrahydrofolyl-(gamma-L-Glu)(n) + L-glutamate + ATP = (6S)-5,6,7,8-tetrahydrofolyl-(gamma-L-Glu)(n+1) + ADP + phosphate + H(+) [RHEA:10580]
  7,8-dihydropteroate + L-glutamate + ATP = 7,8-dihydrofolate + ADP + phosphate + H(+) [RHEA:23584]
  10-formyltetrahydrofolyl-(gamma-L-Glu)(n) + L-glutamate + ATP = 10-formyltetrahydrofolyl-(gamma-L-Glu)(n+1) + ADP + phosphate + H(+) [RHEA:51904]
  (6R)-5,10-methylenetetrahydrofolyl-(gamma-L-Glu)(n) + L-glutamate + ATP = (6R)-5,10-methylenetetrahydrofolyl-(gamma-L-Glu)(n+1) + ADP + phosphate + H(+) [RHEA:51912]

Sub-pathway: 5,6,7,8-tetrahydrofolate from 7,8-dihydrofolate
Step 1 of 1: dihydrofolate reductase (EC 1.5.1.3). Genes: E4582_07850 (A0A4Z1RCY6)
  (6S)-5,6,7,8-tetrahydrofolate + NADP(+) = 7,8-dihydrofolate + NADPH + H(+) [RHEA:15009]

Not placed at a step:
Other members. Genes: folK (E4582_12940, A0A4Z1R0E9), folK (E4582_05565, A0A4Z1R6V8)

Pathway: tetrahydrofolate biosynthesis (cofactor biosynthesis) in Luteimonas yindakuii.
